A KEGG organism pathway
Organism: Marinomonas primoryensis (Prokaryotes > Bacteria > other Gammaproteobacteria > Marinomonas)
Genes are placed on KEGG's reference pathway by orthology. The organism may not use every step.

[Reactions]
  2-Hydroxy-2,4-pentadienoate => 4-Hydroxy-2-oxopentanoate. 2-Hydroxy-2,4-pentadienoate + H2O <=> 4-Hydroxy-2-oxopentanoate (R02601, EC 4.2.1.80). Catalysed by 2-keto-4-pentenoate hydratase: mhpD (MP3633_3152).
  4-Hydroxy-2-oxopentanoate => Pyruvate + Acetaldehyde. Acetaldehyde + Pyruvate <=> 4-Hydroxy-2-oxopentanoate (R00750, EC 4.1.3.39). Catalysed by 4-hydroxy-2-oxovalerate/4-hydroxy-2-oxohexanoate aldolase: mhpE (MP3633_3149).
  Acetaldehyde <=> Acetyl-CoA. Acetaldehyde + CoA + NAD+ <=> Acetyl-CoA + NADH + H+ (R00228, EC 1.2.1.10). Catalysed by acetaldehyde/propanal dehydrogenase: MP3633_3150.
  2-Hydroxy-5-methyl-cis,cis-muconate <=> 2-Oxo-5-methyl-cis-muconate (R05389, EC 5.3.2.6). Catalysed by 4-oxalocrotonate tautomerase: MP3633_2263, MP3633_0185.
  4-Hydroxy-2-oxohexanoic acid => Pyruvate + Propanal. Propanal + Pyruvate <=> 4-Hydroxy-2-oxohexanoic acid (R05298, EC 4.1.3.43). Catalysed by 4-hydroxy-2-oxovalerate/4-hydroxy-2-oxohexanoate aldolase: mhpE.
  Propanal <=> Propanoyl-CoA. Propanal + NAD+ + CoA <=> Propanoyl-CoA + NADH + H+ (R09097, EC 1.2.1.87). Catalysed by acetaldehyde/propanal dehydrogenase: MP3633_3150.

This pathway is Xylene degradation - Marinomonas primoryensis.
KEGG pathway mpri00622
Class: Metabolism > Xenobiotics biodegradation and metabolism
